Glyoxylate and dicarboxylate metabolism - Campylobacter upsaliensis
KEGG pathway cux00630
Organism: Campylobacter upsaliensis (Prokaryotes > Bacteria > Campylobacterota > Campylobacter)
The steps and any description are KEGG's general ones. This genome's genes are matched to them by orthology.
Class: Metabolism > Carbohydrate metabolism

Glyoxylate cycle (module M00012, partly present)
(1) Acetyl-CoA + Oxaloacetate <=> Citrate. Citrate + CoA <=> Acetyl-CoA + H2O + Oxaloacetate (R00351, EC 2.3.3.1). Catalysed by citrate synthase: gltA (CUP3940_1562).
(2) Citrate <=> cis-Aconitate. Citrate <=> cis-Aconitate + H2O (R01325, EC 4.2.1.3). Catalysed by aconitate hydratase 2 / 2-methylisocitrate dehydratase: acnB (CUP3940_0777).
(3) cis-Aconitate <=> Isocitrate. Isocitrate <=> cis-Aconitate + H2O (R01900, EC 4.2.1.3). Catalysed by aconitate hydratase 2 / 2-methylisocitrate dehydratase: acnB.
(4) Isocitrate => Glyoxylate. Reaction R00479. No gene is listed for this step.
(5) Acetyl-CoA + Glyoxylate => (S)-Malate. Reaction R00472 or R00473 then R10612. No gene is listed for this step.
(6) (S)-Malate <=> Oxaloacetate. (S)-Malate + NAD+ <=> Oxaloacetate + NADH + H+ (R00342, EC 1.1.1.37). Catalysed by malate dehydrogenase: mdh (CUP3940_0789).

Further reactions
Acetyl-CoA => Acetoacetyl-CoA. 2 Acetyl-CoA <=> CoA + Acetoacetyl-CoA (R00238, EC 2.3.1.9). Catalysed by acetyl-CoA C-acetyltransferase: CUP3940_1064.
2-Phosphoglycolate => Glycolate. 2-Phosphoglycolate + H2O <=> Glycolate + Orthophosphate (R01334, EC 3.1.3.18). Catalysed by phosphoglycolate phosphatase: CUP3940_0126, CUP3940_0739.
Glycolate + Oxygen <=> Glyoxylate + Hydrogen peroxide (R00475, EC 1.1.3.15). Catalysed by glycolate dehydrogenase FAD-linked subunit: CUP3940_1425; glycolate dehydrogenase iron-sulfur subunit: CUP3940_0289.
Glycine => L-Serine. 5,10-Methylenetetrahydrofolate + Glycine + H2O <=> Tetrahydrofolate + L-Serine (R00945, EC 2.1.2.1). Catalysed by glycine hydroxymethyltransferase: glyA (CUP3940_1046).
Formate <=> CO2. Formate + NAD+ <=> H+ + CO2 + NADH (R00519, EC 1.17.1.9). Catalysed by formate dehydrogenase major subunit: fdhA (CUP3940_1487); formate dehydrogenase iron-sulfur subunit: CUP3940_0311, fdhB (CUP3940_1486); formate dehydrogenase subunit gamma: fdhC (CUP3940_1485).
Glycolate => Glyoxylate. Glycolate + Acceptor <=> Glyoxylate + Reduced acceptor (R00476, EC 1.1.99.14). Catalysed by glycolate dehydrogenase FAD-linked subunit: CUP3940_1425; glycolate dehydrogenase iron-sulfur subunit: CUP3940_0289.
L-Glutamate => L-Glutamine. ATP + L-Glutamate + Ammonia <=> ADP + Orthophosphate + L-Glutamine (R00253, EC 6.3.1.2). Catalysed by glutamine synthetase: glnA (CUP3940_0958).
Acetate => Acetyl-CoA. ATP + Acetate + CoA <=> AMP + Diphosphate + Acetyl-CoA (R00235, EC 6.2.1.1). Catalysed by acetyl-CoA synthetase: acs (CUP3940_1272).
N-Formylderivatives => Formate. 10-Formyltetrahydrofolate + H2O <=> Formate + Tetrahydrofolate (R00944, EC 3.5.1.10). Catalysed by formyltetrahydrofolate deformylase: purU (CUP3940_0817).
